Protein homeostasis > protein quality control > mitochondrial Hsp70 chaperone system
Lupinus albus, MapMan bin assignment (PLAZA 5.0)

Identifier: 19.1.3
Parent bin: Protein homeostasis > protein quality control
Child terms with annotated genes: Protein homeostasis > protein quality control > mitochondrial Hsp70 chaperone system > chaperone (mtHsc70) (3); Protein homeostasis > protein quality control > mitochondrial Hsp70 chaperone system > co-chaperone (Hsp40) (3); Protein homeostasis > protein quality control > mitochondrial Hsp70 chaperone system > nucleotide exchange factor (MGE) (2)

Protein homeostasis > protein quality control > mitochondrial Hsp70 chaperone system > chaperone (mtHsc70) (3):
Lalb_Chr15g0090271, Lalb_Chr16g0383071, Lalb_Chr18g0060311

Protein homeostasis > protein quality control > mitochondrial Hsp70 chaperone system > co-chaperone (Hsp40) (3):
Lalb_Chr01g0015241, Lalb_Chr10g0102621, Lalb_Chr20g0108121

Protein homeostasis > protein quality control > mitochondrial Hsp70 chaperone system > nucleotide exchange factor (MGE) (2):
Lalb_Chr04g0248181, Lalb_Chr15g0081751
